A KEGG organism pathway
Organism: Ostrinia nubilalis (European corn borer) (Eukaryotes > Animals > Insects > Lepidoptera)
Genes are placed on KEGG's reference pathway by orthology. The organism may not use every step.

[Reactions]
Succinate + Quinone => Fumarate + Hydroquinone. Quinone + Succinate <=> Hydroquinone + Fumarate (R02164, EC 1.3.5.1). Catalysed by succinate dehydrogenase (ubiquinone) flavoprotein subunit: SdhA (135078932), 135087107; succinate dehydrogenase (ubiquinone) iron-sulfur subunit: 135081301, SdhB (135083706); succinate dehydrogenase (ubiquinone) cytochrome b560 subunit: 135076149, 135087012; succinate dehydrogenase (ubiquinone) membrane anchor subunit: SdhD (135080493).
Ubiquinone + NADH + H+ => Ubiquinol + NAD+. Ubiquinone + NADH + H+ + 4 H+ <=> Ubiquinol + NAD+ + 4 H+ (R11945, EC 7.1.1.2). Catalysed by NADH dehydrogenase (ubiquinone) Fe-S protein 1: 135074915, ND-75 (135078950); NADH dehydrogenase (ubiquinone) Fe-S protein 2: ND-49 (135085735), 135088274; NADH dehydrogenase (ubiquinone) Fe-S protein 3: 135075507, ND-30 (135079769); NADH dehydrogenase (ubiquinone) Fe-S protein 7: 135075108, 135080431; NADH dehydrogenase (ubiquinone) Fe-S protein 8: Ndufs8 (135074715), 135086488; NADH dehydrogenase (ubiquinone) flavoprotein 1: ND-51 (135088053); NADH dehydrogenase (ubiquinone) flavoprotein 2: 135075830, ND-24 (135077696).
Ubiquinone + Succinate <=> Ubiquinol + Fumarate (R13223, EC 1.3.5.1). Catalysed by succinate dehydrogenase (ubiquinone) flavoprotein subunit: SdhA, 135087107; succinate dehydrogenase (ubiquinone) iron-sulfur subunit: 135081301, SdhB.

[Other genes on the map]
ND-18 (135080057): NADH dehydrogenase [ubiquinone] iron-sulfur protein 4, mitochondrial isoform X1 [K03937]
135080059: NADH dehydrogenase [ubiquinone] iron-sulfur protein 4, mitochondrial-like [K03937]
135079745: NADH dehydrogenase [ubiquinone] iron-sulfur protein 5-like [K03938]
135079746: NADH dehydrogenase [ubiquinone] iron-sulfur protein 5-like [K03938]
ND-13A (135087939): NADH dehydrogenase [ubiquinone] iron-sulfur protein 6, mitochondrial [K03939]
ND-B8 (135086991): NADH dehydrogenase [ubiquinone] 1 alpha subcomplex subunit 2 [K03946]
ND-MLRQ (135077067): cytochrome c oxidase subunit NDUFA4 [K03948]
ND-13B (135073583): NADH dehydrogenase [ubiquinone] 1 alpha subcomplex subunit 5 [K03949]
ND-B14 (135075570): NADH dehydrogenase [ubiquinone] 1 alpha subcomplex subunit 6 [K03950]
135082318: NADH dehydrogenase [ubiquinone] 1 alpha subcomplex subunit 7-like [K03951]
ND-19 (135085046): NADH dehydrogenase [ubiquinone] 1 alpha subcomplex subunit 8 [K03952]
ND-39 (135073314): NADH dehydrogenase [ubiquinone] 1 alpha subcomplex subunit 9, mitochondrial [K03953]
ND-42 (135082917): NADH dehydrogenase [ubiquinone] 1 alpha subcomplex subunit 10, mitochondrial [K03954]
ND-ACP (135075622): acyl carrier protein, mitochondrial isoform X1 [K03955]
135079757: NADH dehydrogenase [ubiquinone] 1 alpha subcomplex subunit 11-like [K03956]
ND-B14.7 (135079811): NADH dehydrogenase [ubiquinone] 1 alpha subcomplex subunit 11-like [K03956]
ND-B17.2 (135085063): probable NADH dehydrogenase [ubiquinone] 1 alpha subcomplex subunit 12 [K11352]
135087061: probable NADH dehydrogenase [ubiquinone] 1 alpha subcomplex subunit 12 [K11352]
ND-B16.6 (135079270): NADH dehydrogenase [ubiquinone] 1 alpha subcomplex subunit 13 [K11353]
ND-MNLL (135074300): uncharacterized protein LOC135074300 [K03957]
135073823: NADH dehydrogenase [ubiquinone] 1 beta subcomplex subunit 2, mitochondrial-like [K03958]
ND-B12 (135082650): NADH dehydrogenase [ubiquinone] 1 beta subcomplex subunit 3 [K03959]
ND-SGDH (135078948): NADH dehydrogenase [ubiquinone] 1 beta subcomplex subunit 5, mitochondrial [K03961]
ND-B17 (135073504): uncharacterized protein LOC135073504 [K03962]
ND-B18 (135088573): NADH dehydrogenase [ubiquinone] 1 beta subcomplex subunit 7 [K03963]
ND-ASHI (135086217): NADH dehydrogenase [ubiquinone] 1 beta subcomplex subunit 8, mitochondrial [K03964]
ND-B22 (135082896): NADH dehydrogenase [ubiquinone] 1 beta subcomplex subunit 9 [K03965]
ND-PDSW (135074964): NADH dehydrogenase [ubiquinone] 1 beta subcomplex subunit 10 [K03966]
NP15.6 (135071845): NADH dehydrogenase [ubiquinone] 1 beta subcomplex subunit 11, mitochondrial [K11351]
ND-B14.5B (135072544): NADH dehydrogenase [ubiquinone] 1 subunit C2 [K03968]
RFeSP (135087604): cytochrome b-c1 complex subunit Rieske, mitochondrial [K00411; EC 7.1.1.8]
Cyt-c1 (135077690): cytochrome c1, heme protein, mitochondrial [K00413]
UQCR-C2 (135077540): cytochrome b-c1 complex subunit 2, mitochondrial [K00415]
135082283: cytochrome b-c1 complex subunit 6, mitochondrial-like [K00416]
135083780: cytochrome b-c1 complex subunit 6, mitochondrial-like [K00416]
Uccr (135076074): cytochrome b-c1 complex subunit 7-like [K00417]
135073617: cytochrome b-c1 complex subunit 8-like [K00418]
UQCR-Q (135073620): cytochrome b-c1 complex subunit 8 [K00418]
ox (135082188): cytochrome b-c1 complex subunit 9 [K00419]
Uqcr11 (135074306): cytochrome b-c1 complex subunit 10-like [K00420]
Cox10 (135071693): protoheme IX farnesyltransferase, mitochondrial [K02257; EC 2.5.1.141]
135082730: cytochrome c oxidase subunit 4 isoform 1, mitochondrial-like [K02263]
135082731: cytochrome c oxidase subunit 4 isoform 2, mitochondrial-like [K02263]
COX5A (135074491): cytochrome c oxidase subunit 5A, mitochondrial [K02264]
135081560: cytochrome c oxidase subunit 5B, mitochondrial-like [K02265]
135082841: cytochrome c oxidase subunit 5B, mitochondrial-like [K02265]
135075586: cytochrome c oxidase subunit 6A1, mitochondrial-like [K02266]
135077362: uncharacterized protein LOC135077362 [K02267]
COX6B (135077386): cytochrome c oxidase subunit 6B1 [K02267]
cype (135082842): cytochrome c oxidase subunit 6C-like [K02268]
135072913: uncharacterized protein LOC135072913 [K02270]
Cox11 (135077097): cytochrome c oxidase assembly protein COX11, mitochondrial [K02258]
135076335: cytochrome c oxidase assembly protein COX15 homolog [K02259; EC 1.17.99.9]
135078869: cytochrome c isoform X1 [K08738]
blw (135080022): ATP synthase subunit alpha, mitochondrial [K02132]
Atpsyn-beta (135073907): ATP synthase subunit beta, mitochondrial-like [K02133; EC 7.1.2.2]
135073947: ATP synthase subunit beta, mitochondrial [K02133; EC 7.1.2.2]
135086092: ATP synthase subunit beta, mitochondrial-like [K02133; EC 7.1.2.2]
ATPsyngamma (135083408): ATP synthase subunit gamma, mitochondrial [K02136]
135087249: ATP synthase subunit gamma, mitochondrial-like [K02136]
ATPsyndelta (135072569): ATP synthase subunit delta, mitochondrial [K02134]
sun (135071093): protein stunted isoform X1 [K02135]
135074972: ATP synthase subunit O, mitochondrial-like [K02137]
ATPsynO (135076224): ATP synthase subunit O, mitochondrial [K02137]
ATPsynB (135081686): ATP synthase subunit b, mitochondrial [K02127]
ATPsynC (135076956): ATP synthase lipid-binding protein, mitochondrial [K02128]
ATPsynD (135077232): ATP synthase subunit d, mitochondrial [K02138]
135080394: ATP synthase subunit d, mitochondrial-like [K02138]
ATPsynE (135086100): ATP synthase subunit e, mitochondrial [K02129]
ATPsynF (135074909): putative ATP synthase subunit f, mitochondrial [K02130]
ATPsynG (135074847): ATP synthase subunit g, mitochondrial [K02140]
ATPsynCF6 (135080474): ATP synthase-coupling factor 6, mitochondrial [K02131]
135077944: V-type proton ATPase catalytic subunit A [K02145; EC 7.1.2.2]
Vha55 (135083690): V-type proton ATPase subunit B [K02147]
Vha44 (135083412): V-type proton ATPase subunit C [K02148]
Vha36-1 (135077995): V-type proton ATPase subunit D isoform X1 [K02149]
135079104: V-type proton ATPase subunit D 1-like [K02149]
Vha26 (135081565): V-type proton ATPase subunit E [K02150]
Vha14-1 (135074039): V-type proton ATPase subunit F [K02151]
Vha13 (135082732): V-type proton ATPase subunit G [K02152]
VhaSFD (135078887): V-type proton ATPase subunit H [K02144]
135073708: V-type proton ATPase 116 kDa subunit a 1-like [K02154]
Vha100-2 (135073809): V-type proton ATPase 116 kDa subunit a1 isoform X1 [K02154]
135074008: V-type proton ATPase 116 kDa subunit a 1-like [K02154]
135086843: V-type proton ATPase 116 kDa subunit a 1-like [K02154]
VATPc (135073409): V-type proton ATPase 16 kDa proteolipid subunit c [K02155]
VhaPPA1-1 (135071215): V-type proton ATPase 21 kDa proteolipid subunit c'' [K03661]
VhaAC39-1 (135087782): V-type proton ATPase subunit d [K02146]
135074928: V-type proton ATPase subunit e-like [K02153]
135086166: V-type proton ATPase subunit e 2-like [K02153]
135086221: uncharacterized protein LOC135086221 [K03662]
VhaAC45 (135086223): V-type proton ATPase subunit S1 [K03662]
Nurf-38 (135074054): uncharacterized protein LOC135074054 [K11726; EC 3.6.1.1]

The pathway described above: Oxidative phosphorylation - Ostrinia nubilalis (European corn borer)
KEGG pathway onu00190
Class: Metabolism > Energy metabolism

[Modules complete in this genome]
NADH dehydrogenase (ubiquinone) Fe-S protein/flavoprotein complex, mitochondria (M00143)
Succinate dehydrogenase (ubiquinone) (M00148)
V-type ATPase, eukaryotes (M00160)
